Organism: Arabidopsis thaliana
Source: MapMan bin assignment (PLAZA 5.0)

Component SGF11 (1):
AT5G58575

Component UBP22 (1):
UBP22

Component SUS1/ENY2 (1):
- AT3G27100 (transcription/mRNA export factor)

MapMan bin: RNA biosynthesis > RNA polymerase II-dependent transcription > transcription co-activation > SAGA complex > DUB histone deubiquitinating module
Identifier: 15.3.4.3.2
Parent bin: RNA biosynthesis > RNA polymerase II-dependent transcription > transcription co-activation > SAGA complex
Child terms with annotated genes: RNA biosynthesis > RNA polymerase II-dependent transcription > transcription co-activation > SAGA complex > DUB histone deubiquitinating module > component SGF11 (1); RNA biosynthesis > RNA polymerase II-dependent transcription > transcription co-activation > SAGA complex > DUB histone deubiquitinating module > component UBP22 (1); RNA biosynthesis > RNA polymerase II-dependent transcription > transcription co-activation > SAGA complex > DUB histone deubiquitinating module > component SUS1/ENY2 (1)
